Organism: Physcomitrium patens
Source: MapMan bin assignment (MapMan store resource 542)

Genes assigned to this bin (5):
pp3c18_18400v3.1 pp3c1_29630v3.1 pp3c1_29650v3.1 pp3c21_9980v3.1 pp3c2_17700v3.1

MapMan bin: Photosynthesis > calvin cycle > fructose 1,6-bisphosphate aldolase
Identifier: 1.2.5
Parent bin: Photosynthesis > calvin cycle
